Guanine degradation in Diversispora epigaea

Class: Purine metabolism. Proteins placed by automatic annotation (unreviewed entries).

Sub-pathway: xanthine from guanine
Step 1 of 1: guanine deaminase (EC 3.5.4.3). Genes: Glove_209g148 (A0A397IIT2)
  guanine + H2O + H(+) = xanthine + NH4(+) [RHEA:14665]
